A KEGG organism pathway
Organism: Caldicellulosiruptor bescii (Prokaryotes > Bacteria > other Bacillota > Caldicellulosiruptor)
Projected from a reference pathway through KEGG orthologs, so not all of it need apply to this organism.

Reaction sequence 1:
1. L-Glutamine => Carbamoyl phosphate. 2 ATP + L-Glutamine + HCO3- + H2O <=> 2 ADP + Orthophosphate + L-Glutamate + Carbamoyl phosphate (R00575, EC 6.3.5.5). Catalysed by carbamoyl-phosphate synthase large subunit: Athe_1378, Athe_1541; carbamoyl-phosphate synthase small subunit: Athe_1540.
2. Carbamoyl phosphate => N-Carbamoyl-L-aspartate. Carbamoyl phosphate + L-Aspartate <=> Orthophosphate + N-Carbamoyl-L-aspartate (R01397, EC 2.1.3.2). Catalysed by aspartate carbamoyltransferase catalytic subunit: Athe_1375.
3. N-Carbamoyl-L-aspartate <=> (S)-Dihydroorotate. (S)-Dihydroorotate + H2O <=> N-Carbamoyl-L-aspartate (R01993, EC 3.5.2.3). Catalysed by dihydroorotase: Athe_1376.
4. (S)-Dihydroorotate <=> Orotate. (S)-Dihydroorotate + Fumarate <=> Orotate + Succinate (R01867, EC 1.3.98.1). Catalysed by dihydroorotate dehydrogenase (fumarate): Athe_2085. Alternatively: (S)-Dihydroorotate + NAD+ <=> Orotate + H+ + NADH (R01869, EC 1.3.1.14). Catalysed by dihydroorotate dehydrogenase electron transfer subunit: Athe_1379; dihydroorotate dehydrogenase (NAD+) catalytic subunit: Athe_1380.
5. Orotate + 5-Phospho-alpha-D-ribose 1-diphosphate <=> Orotidine 5'-phosphate. Orotidine 5'-phosphate + Diphosphate <=> Orotate + 5-Phospho-alpha-D-ribose 1-diphosphate (R01870, EC 2.4.2.10). Catalysed by orotate phosphoribosyltransferase: Athe_1382.
6. Orotidine 5'-phosphate => UMP. Orotidine 5'-phosphate <=> UMP + CO2 (R00965, EC 4.1.1.23). Catalysed by orotidine-5'-phosphate decarboxylase: Athe_1377.

Reaction sequence 2 (genes listed for only part of it):
1. UMP <=> UDP. ATP + UMP <=> ADP + UDP (R00158, EC 2.7.4.22). Catalysed by uridylate kinase: Athe_1814.
2. UDP <=> UTP. Reaction R00156. No gene is listed for this step.
3. UTP => CTP. ATP + UTP + Ammonia <=> ADP + Orthophosphate + CTP (R00571, EC 6.3.4.2). Catalysed by CTP synthase: Athe_0078. Alternatively: ATP + UTP + L-Glutamine + H2O <=> ADP + Orthophosphate + CTP + L-Glutamate (R00573, EC 6.3.4.2). Catalysed by CTP synthase: Athe_0078.
4. CTP <=> CDP. Reaction R00570. No gene is listed for this step.

Reaction sequence 3 (genes listed for only part of it):
1. UDP => dUDP. Reaction R02018. No gene is listed for this step.
2. dUDP <=> dUTP. Reaction R02331. No gene is listed for this step.
3. dUTP => dUMP. dUTP + H2O <=> dUMP + Diphosphate (R02100, EC 3.6.1.23). Catalysed by dUTP diphosphatase: Athe_1418.
4. dUMP => dTMP. 5,10-Methylenetetrahydrofolate + dUMP + NADPH + H+ <=> Tetrahydrofolate + dTMP + NADP+ (R06613, EC 2.1.1.148). Catalysed by thymidylate synthase (FAD): Athe_2044.
5. dTMP => dTDP. ATP + dTMP <=> ADP + dTDP (R02094, EC 2.7.4.9). Catalysed by dTMP kinase: Athe_0512.
6. dTDP <=> dTTP. Reaction R02093. No gene is listed for this step.

Further reactions:
  Uracil => UMP. UMP + Diphosphate <=> Uracil + 5-Phospho-alpha-D-ribose 1-diphosphate (R00966, EC 2.4.2.9). Catalysed by uracil phosphoribosyltransferase: Athe_0633; pyrimidine operon attenuation protein / uracil phosphoribosyltransferase: Athe_1373.
  Uridine => UMP. ATP + Uridine <=> ADP + UMP (R00964, EC 2.7.1.48). Catalysed by uridine kinase: Athe_0531.
  Uridine => UMP. UTP + Uridine <=> UDP + UMP (R00967). Catalysed by uridine kinase: Athe_0531.
  Uridine => UMP. GTP + Uridine <=> GDP + UMP (R00968, EC 2.7.1.48). Catalysed by uridine kinase: Athe_0531.
  Uridine => UMP. ITP + Uridine <=> IDP + UMP (R00970). Catalysed by uridine kinase: Athe_0531.
  Uridine <=> Uracil. Uridine + Orthophosphate <=> Uracil + alpha-D-Ribose 1-phosphate (R01876, EC 2.4.2.2). Catalysed by pyrimidine-nucleoside phosphorylase: Athe_1775.
  Uridine => UMP. dGTP + Uridine <=> dGDP + UMP (R01880). Catalysed by uridine kinase: Athe_0531.
  Uridine => UMP. dTTP + Uridine <=> dTDP + UMP (R02097). Catalysed by uridine kinase: Athe_0531.
  Uridine => UMP. dCTP + Uridine <=> dCDP + UMP (R02327). Catalysed by uridine kinase: Athe_0531.
  Uridine => UMP. dUTP + Uridine <=> dUDP + UMP (R02332). Catalysed by uridine kinase: Athe_0531.
  dUMP => dUDP. ATP + dUMP <=> ADP + dUDP (R02098, EC 2.7.4.9). Catalysed by dTMP kinase: Athe_0512.
  Deoxyuridine <=> Uracil. Deoxyuridine + Orthophosphate <=> Uracil + 2-Deoxy-D-ribose 1-phosphate (R02484, EC 2.4.2.2). Catalysed by pyrimidine-nucleoside phosphorylase: Athe_1775.
  Thymidine <=> Thymine + 2-Deoxy-D-ribose 1-phosphate. Thymidine + Orthophosphate <=> Thymine + 2-Deoxy-D-ribose 1-phosphate (R01570, EC 2.4.2.2). Catalysed by pyrimidine-nucleoside phosphorylase: Athe_1775.
  dTTP => dTMP. dTTP + H2O <=> dTMP + Diphosphate (R11323, EC 3.6.1.9, 3.6.1.-). Catalysed by nucleoside triphosphate diphosphatase: Athe_0647; nucleoside triphosphate pyrophosphatase: Athe_1300.
  UTP => UMP. UTP + H2O <=> UMP + Diphosphate (R00662, EC 3.6.1.9, 3.6.1.-). Catalysed by nucleoside triphosphate diphosphatase: Athe_0647; nucleoside triphosphate pyrophosphatase: Athe_1300.
  UTP => dUTP. UTP + Formate <=> dUTP + CO2 + H2O (R11635, EC 1.1.98.6). Catalysed by ribonucleoside-triphosphate reductase (formate): Athe_0548.
  CTP => CMP. CTP + H2O <=> CMP + Diphosphate (R00515, EC 3.6.1.9, 3.6.1.-). Catalysed by nucleoside triphosphate diphosphatase: Athe_0647; nucleoside triphosphate pyrophosphatase: Athe_1300.
  Cytosine <=> Cytidine. Cytidine + Orthophosphate <=> Cytosine + alpha-D-Ribose 1-phosphate (R02296, EC 2.4.2.2). Catalysed by pyrimidine-nucleoside phosphorylase: Athe_1775.
  Cytidine => CMP. ATP + Cytidine <=> ADP + CMP (R00513, EC 2.7.1.48). Catalysed by uridine kinase: Athe_0531.
  Cytidine => CMP. UTP + Cytidine <=> UDP + CMP (R00516). Catalysed by uridine kinase: Athe_0531.
  CMP <=> CDP. ATP + CMP <=> ADP + CDP (R00512, EC 2.7.4.25). Catalysed by CMP/dCMP kinase: Athe_1325.
  dCMP => dUMP. dCMP + H2O <=> dUMP + Ammonia (R01663, EC 3.5.4.12). Catalysed by dCMP deaminase: Athe_0634.
  dCMP <=> dCDP. ATP + dCMP <=> ADP + dCDP (R01665, EC 2.7.4.25). Catalysed by CMP/dCMP kinase: Athe_1325.
  Deoxycytidine => Deoxyuridine. Deoxycytidine + H2O <=> Deoxyuridine + Ammonia (R02485, EC 3.5.4.5). Catalysed by cytidine deaminase: Athe_1777.
  Cytidine => CMP. GTP + Cytidine <=> GDP + CMP (R00517, EC 2.7.1.48). Catalysed by uridine kinase: Athe_0531.
  Cytidine => CMP. dATP + Cytidine <=> dADP + CMP (R01548). Catalysed by uridine kinase: Athe_0531.
  Cytidine => Uridine. Cytidine + H2O <=> Uridine + Ammonia (R01878, EC 3.5.4.5). Catalysed by cytidine deaminase: Athe_1777.
  Cytidine => CMP. dGTP + Cytidine <=> dGDP + CMP (R02091). Catalysed by uridine kinase: Athe_0531.
  Cytidine => CMP. dCTP + Cytidine <=> dCDP + CMP (R02371). Catalysed by uridine kinase: Athe_0531.
  Cytidine => CMP. dUTP + Cytidine <=> dUDP + CMP (R02372). Catalysed by uridine kinase: Athe_0531.
  CTP => dCTP. CTP + Formate <=> dCTP + CO2 + H2O (R11636, EC 1.1.98.6). Catalysed by ribonucleoside-triphosphate reductase (formate): Athe_0548.
  2',3'-Cyclic UMP => 3'-UMP. 2',3'-Cyclic UMP + H2O <=> 3'-UMP (R03538, EC 3.1.4.16). Catalysed by 2',3'-cyclic-nucleotide 2'-phosphodiesterase: Athe_0989.
  2',3'-Cyclic CMP => 3'-CMP. 2',3'-Cyclic CMP + H2O <=> 3'-CMP (R03929, EC 3.1.4.16). Catalysed by 2',3'-cyclic-nucleotide 2'-phosphodiesterase: Athe_0989.

Compounds on the reference map, across all species:
UDP; DNA; RNA; CMP; CTP; L-Glutamine; UTP; Urea; beta-Alanine; UMP; Uracil; CDP; 5-Phospho-alpha-D-ribose 1-diphosphate; Carbamoyl phosphate; Thymine; Thymidine; 3-Oxopropanoate; dCMP; Orotate; Uridine; (S)-Dihydroorotate; dTDP; dTMP; dUMP; Cytosine; Malonate; 5,6-Dihydrouracil; N-Carbamoyl-L-aspartate; dCTP; dTTP; dUTP; Cytidine; Deoxyuridine; 2-Deoxy-D-ribose 1-phosphate; dCDP; Barbiturate; Deoxycytidine; 3',5'-Cyclic CMP; 3-Hydroxypropanoate; Orotidine 5'-phosphate; Pseudouridine 5'-phosphate; (R)-3-Amino-2-methylpropanoate; dUDP; 3'-UMP; Carbamate; Pseudouridine; Methylmalonate; 2',3'-Cyclic CMP; 2',3'-Cyclic UMP; 5-Methylcytosine; 3-Ureidopropionate; 5-Hydroxymethyldeoxycytidylate; 5-Methylbarbiturate; 3'-CMP; P1,P4-Bis(5'-uridyl) tetraphosphate; 2'-Deoxy-5-hydroxymethylcytidine-5'-diphosphate; 2'-Deoxy-5-hydroxymethylcytidine-5'-triphosphate; 3-Oxo-3-ureidopropanoate; (Z)-3-Ureidoacrylate peracid; (Z)-3-Peroxyaminoacrylate; Aminoacrylate; Ureidoacrylate; 3-Oxo-3-ureidoisobutyrate; (R)-5,6-Dihydrothymine; (R)-3-Ureidoisobutyrate; 3',5'-Cyclic UMP

The pathway described above: Pyrimidine metabolism - Caldicellulosiruptor bescii
KEGG pathway ate00240
Class: Metabolism > Nucleotide metabolism

Related pathways:
  Pentose phosphate pathway; Arginine biosynthesis; Alanine, aspartate and glutamate metabolism; Valine, leucine and isoleucine degradation; beta-Alanine metabolism
